Pathway: Lipoic acid metabolism - Dermatobacter hominis
KEGG pathway dhi00785
Organism: Dermatobacter hominis (Prokaryotes > Bacteria > Actinomycetota > Dermatobacter)
Genes are placed on KEGG's reference pathway by orthology. The organism may not use every step.
Class: Metabolism > Metabolism of cofactors and vitamins

[Pyruvate oxidation, pyruvate => acetyl-CoA (module M00307, complete in this genome)]
Step 1: Pyruvate + Thiamin diphosphate => 2-(alpha-Hydroxyethyl)thiamine diphosphate. Pyruvate + Thiamin diphosphate <=> 2-(alpha-Hydroxyethyl)thiamine diphosphate + CO2 (R00014, EC 1.2.4.1). Catalysed by pyruvate dehydrogenase E1 component: aceE (LH044_19565).
Step 2: 2-(alpha-Hydroxyethyl)thiamine diphosphate + Enzyme N6-(lipoyl)lysine <=> [Dihydrolipoyllysine-residue acetyltransferase] S-acetyldihydrolipoyllysine + Thiamin diphosphate (R03270, EC 1.2.4.1). Catalysed by pyruvate dehydrogenase E1 component: aceE.
Step 3: [Dihydrolipoyllysine-residue acetyltransferase] S-acetyldihydrolipoyllysine => Acetyl-CoA + Enzyme N6-(dihydrolipoyl)lysine. Acetyl-CoA + Enzyme N6-(dihydrolipoyl)lysine <=> CoA + [Dihydrolipoyllysine-residue acetyltransferase] S-acetyldihydrolipoyllysine (R02569, EC 2.3.1.12). Catalysed by pyruvate dehydrogenase E2 component (dihydrolipoyllysine-residue acetyltransferase): sucB (LH044_19695).
* Alternative to steps 1-3: Pyruvate => Acetyl-CoA. Pyruvate + CoA + NAD+ <=> Acetyl-CoA + CO2 + NADH + H+ (R00209, EC 1.2.1.104). Catalysed by pyruvate dehydrogenase E1 component: aceE; dihydrolipoyl dehydrogenase: lpdA (LH044_19690); pyruvate dehydrogenase E2 component (dihydrolipoyllysine-residue acetyltransferase): sucB.
Step 4: Enzyme N6-(dihydrolipoyl)lysine <=> Enzyme N6-(lipoyl)lysine. Enzyme N6-(dihydrolipoyl)lysine + NAD+ <=> Enzyme N6-(lipoyl)lysine + NADH + H+ (R07618, EC 1.8.1.4). Catalysed by dihydrolipoyl dehydrogenase: lpdA.

[Glycine cleavage system (module M00621, complete in this genome)]
Step 1: Glycine + Lipoylprotein <=> [Protein]-S8-aminomethyldihydrolipoyllysine + CO2 (R03425, EC 1.4.4.2). Catalysed by glycine cleavage system P protein (glycine dehydrogenase): gcvP (LH044_02125).
Step 2: [Protein]-S8-aminomethyldihydrolipoyllysine + Tetrahydrofolate <=> Dihydrolipoylprotein + 5,10-Methylenetetrahydrofolate + Ammonia (R04125, EC 2.1.2.10). Catalysed by glycine cleavage system T protein (aminomethyltransferase): gcvT (LH044_02120).
Step 3: Dihydrolipoylprotein <=> Lipoylprotein. Dihydrolipoylprotein + NAD+ <=> Lipoylprotein + NADH + H+ (R03815, EC 1.8.1.4). Catalysed by dihydrolipoyl dehydrogenase: lpdA.
Step 4: From the substrate of step 2: Glycine + Tetrahydrofolate => Ammonia + 5,10-Methylenetetrahydrofolate. Glycine + Tetrahydrofolate + NAD+ <=> 5,10-Methylenetetrahydrofolate + Ammonia + CO2 + NADH + H+ (R01221, EC 1.4.1.27). Catalysed by glycine cleavage system P protein (glycine dehydrogenase): gcvP; dihydrolipoyl dehydrogenase: lpdA; glycine cleavage system T protein (aminomethyltransferase): gcvT; glycine cleavage system H protein: gcvH (LH044_02095).

[Lipoic acid biosynthesis, plants and bacteria, octanoyl-ACP => dihydrolipoyl-E2/H (module M00881, partly present)]
Step 1: Octanoyl-[acp] => [Lipoyl-carrier protein E2]-N6-octanoyl-L-lysine. Reaction R12427. No gene is listed for this step.
Step 2: [Lipoyl-carrier protein E2]-N6-octanoyl-L-lysine => Enzyme N6-(dihydrolipoyl)lysine. [Lipoyl-carrier protein E2]-N6-octanoyl-L-lysine + [Fe-S] cluster scaffold protein carrying a [4Fe-4S]2+ cluster + 2 S-Adenosyl-L-methionine + 2 Reduced [2Fe-2S] ferredoxin + 8 H+ <=> Enzyme N6-(dihydrolipoyl)lysine + [Fe-S] cluster scaffold protein + 2 Hydrogen sulfide + 4 Fe2+ + 2 L-Methionine + 2 5'-Deoxyadenosine + 2 Oxidized [2Fe-2S] ferredoxin (R12423, EC 2.8.1.8). Catalysed by lipoyl synthase: lipA (LH044_19700).
Step 3: From the substrate of step 1: Octanoyl-[acp] => [Glycine cleavage system H]-N6-octanoyl-L-lysine. Reaction R12428. No gene is listed for this step.
Step 4: [Glycine cleavage system H]-N6-octanoyl-L-lysine => Dihydrolipoylprotein. [Glycine cleavage system H]-N6-octanoyl-L-lysine + [Fe-S] cluster scaffold protein carrying a [4Fe-4S]2+ cluster + 2 S-Adenosyl-L-methionine + 2 Reduced [2Fe-2S] ferredoxin + 8 H+ <=> Dihydrolipoylprotein + [Fe-S] cluster scaffold protein + 2 Hydrogen sulfide + 4 Fe2+ + 2 L-Methionine + 2 5'-Deoxyadenosine + 2 Oxidized [2Fe-2S] ferredoxin (R12424, EC 2.8.1.8). Catalysed by lipoyl synthase: lipA.

[Further reactions]
* 2-Oxoglutarate + Thiamin diphosphate => 3-Carboxy-1-hydroxypropyl-ThPP. 2-Oxoglutarate + Thiamin diphosphate <=> 3-Carboxy-1-hydroxypropyl-ThPP + CO2 (R00621, EC 1.2.4.2). Catalysed by multifunctional 2-oxoglutarate metabolism enzyme: LH044_05150.
* 3-Carboxy-1-hydroxypropyl-ThPP + Enzyme N6-(lipoyl)lysine <=> [Dihydrolipoyllysine-residue succinyltransferase] S-succinyldihydrolipoyllysine + Thiamin diphosphate (R03316, EC 1.2.4.2). Catalysed by multifunctional 2-oxoglutarate metabolism enzyme: LH044_05150.
* Links Thiamin diphosphate + 3-Methyl-2-oxobutanoic acid and 2-Methyl-1-hydroxypropyl-ThPP. 3-Methyl-2-oxobutanoic acid + Thiamin diphosphate <=> 2-Methyl-1-hydroxypropyl-ThPP + CO2 (R07599, EC 1.2.4.4). Catalysed by 2-oxoisovalerate dehydrogenase E1 component: LH044_03980.
* Links 2-Methyl-1-hydroxypropyl-ThPP + Enzyme N6-(lipoyl)lysine and Thiamin diphosphate + [Dihydrolipoyllysine-residue (2-methylpropanoyl)transferase] S-(2-methylpropanoyl)dihydrolipoyllysine. 2-Methyl-1-hydroxypropyl-ThPP + Enzyme N6-(lipoyl)lysine <=> [Dihydrolipoyllysine-residue (2-methylpropanoyl)transferase] S-(2-methylpropanoyl)dihydrolipoyllysine + Thiamin diphosphate (R07600, EC 1.2.4.4). Catalysed by 2-oxoisovalerate dehydrogenase E1 component: LH044_03980.
* Links Thiamin diphosphate + 4-Methyl-2-oxopentanoate and 3-Methyl-1-hydroxybutyl-ThPP. 4-Methyl-2-oxopentanoate + Thiamin diphosphate <=> 3-Methyl-1-hydroxybutyl-ThPP + CO2 (R07601, EC 1.2.4.4). Catalysed by 2-oxoisovalerate dehydrogenase E1 component: LH044_03980.
* Links 3-Methyl-1-hydroxybutyl-ThPP + Enzyme N6-(lipoyl)lysine and Thiamin diphosphate + [Dihydrolipoyllysine-residue (2-methylpropanoyl)transferase] S-(3-methylbutanoyl)dihydrolipoyllysine. 3-Methyl-1-hydroxybutyl-ThPP + Enzyme N6-(lipoyl)lysine <=> [Dihydrolipoyllysine-residue (2-methylpropanoyl)transferase] S-(3-methylbutanoyl)dihydrolipoyllysine + Thiamin diphosphate (R07602, EC 1.2.4.4). Catalysed by 2-oxoisovalerate dehydrogenase E1 component: LH044_03980.
* Links Thiamin diphosphate + (S)-3-Methyl-2-oxopentanoic acid and 2-Methyl-1-hydroxybutyl-ThPP. (S)-3-Methyl-2-oxopentanoic acid + Thiamin diphosphate <=> 2-Methyl-1-hydroxybutyl-ThPP + CO2 (R07603, EC 1.2.4.4). Catalysed by 2-oxoisovalerate dehydrogenase E1 component: LH044_03980.
* Links 2-Methyl-1-hydroxybutyl-ThPP + Enzyme N6-(lipoyl)lysine and Thiamin diphosphate + [Dihydrolipoyllysine-residue (2-methylpropanoyl)transferase] S-(2-methylbutanoyl)dihydrolipoyllysine. 2-Methyl-1-hydroxybutyl-ThPP + Enzyme N6-(lipoyl)lysine <=> [Dihydrolipoyllysine-residue (2-methylpropanoyl)transferase] S-(2-methylbutanoyl)dihydrolipoyllysine + Thiamin diphosphate (R07604, EC 1.2.4.4). Catalysed by 2-oxoisovalerate dehydrogenase E1 component: LH044_03980.
* [Dihydrolipoyllysine-residue succinyltransferase] S-succinyldihydrolipoyllysine => Succinyl-CoA + Enzyme N6-(dihydrolipoyl)lysine. Succinyl-CoA + Enzyme N6-(dihydrolipoyl)lysine <=> CoA + [Dihydrolipoyllysine-residue succinyltransferase] S-succinyldihydrolipoyllysine (R02570, EC 2.3.1.61). Catalysed by multifunctional 2-oxoglutarate metabolism enzyme: LH044_05150.
* (R)-Lipoate => Lipoyl-AMP. ATP + (R)-Lipoate <=> Diphosphate + Lipoyl-AMP (R07770, EC 6.3.1.20). Catalysed by lipoate---protein ligase: LH044_00155.
* Octanoic acid => [Lipoyl-carrier protein E2]-N6-octanoyl-L-lysine. ATP + Octanoic acid + Lipoyl-carrier protein E2 <=> [Lipoyl-carrier protein E2]-N6-octanoyl-L-lysine + AMP + Diphosphate (R12429, EC 6.3.1.20). Catalysed by lipoate---protein ligase: LH044_00155.
* (R)-Lipoate => Lipoylprotein. ATP + (R)-Lipoate + Glycine cleavage system H <=> Lipoylprotein + AMP + Diphosphate (R12433, EC 6.3.1.20). Catalysed by lipoate---protein ligase: LH044_00155.
* Dihydrolipoate => Dihydrolipoyl-AMP. ATP + Dihydrolipoate <=> Dihydrolipoyl-AMP + Diphosphate (R12434). Catalysed by lipoate---protein ligase: LH044_00155.
* (R)-Lipoate => Enzyme N6-(lipoyl)lysine. ATP + (R)-Lipoate + Lipoyl-carrier protein E2 <=> Enzyme N6-(lipoyl)lysine + AMP + Diphosphate (R12449, EC 6.3.1.20). Catalysed by lipoate---protein ligase: LH044_00155.

[Compounds on the reference map, across all species]
CO2; Ammonia; Pyruvate; Acetyl-CoA; 2-Oxoglutarate; Glycine; Thiamin diphosphate; Succinyl-CoA; Tetrahydrofolate; 3-Methyl-2-oxobutanoic acid; 5,10-Methylenetetrahydrofolate; 4-Methyl-2-oxopentanoate; 2-Oxoadipate; Glutaryl-CoA; 2-Methylpropanoyl-CoA; (S)-3-Methyl-2-oxopentanoic acid; [Protein]-S8-aminomethyldihydrolipoyllysine; Octanoyl-CoA; Lipoylprotein; Dihydrolipoate; 3-Methylbutanoyl-CoA; Dihydrolipoylprotein; 2-(alpha-Hydroxyethyl)thiamine diphosphate; 3-Carboxy-1-hydroxypropyl-ThPP; Octanoyl-[acp]; [Dihydrolipoyllysine-residue succinyltransferase] S-glutaryldihydrolipoyllysine; Octanoic acid; Enzyme N6-(lipoyl)lysine; Enzyme N6-(dihydrolipoyl)lysine; 3-Methyl-1-hydroxybutyl-ThPP; [Dihydrolipoyllysine-residue (2-methylpropanoyl)transferase] S-(3-methylbutanoyl)dihydrolipoyllysine; 2-Methyl-1-hydroxypropyl-ThPP; [Dihydrolipoyllysine-residue (2-methylpropanoyl)transferase] S-(2-methylpropanoyl)dihydrolipoyllysine; 2-Methyl-1-hydroxybutyl-ThPP; [Dihydrolipoyllysine-residue (2-methylpropanoyl)transferase] S-(2-methylbutanoyl)dihydrolipoyllysine; (S)-2-Methylbutanoyl-CoA; Lipoyl-AMP; (R)-Lipoate; [Dihydrolipoyllysine-residue succinyltransferase] S-succinyldihydrolipoyllysine; [Dihydrolipoyllysine-residue acetyltransferase] S-acetyldihydrolipoyllysine; [Glycine cleavage system H]-N6-octanoyl-L-lysine; [Lipoyl-carrier protein E2]-N6-octanoyl-L-lysine; Dihydrolipoyl-AMP; 4-Carboxy-1-hydroxybutyryl-ThPP

[Modules complete in this genome]
* Glycine cleavage system (M00621)
* Pyruvate oxidation, pyruvate => acetyl-CoA (M00307)

[Related pathways]
* Citrate cycle (TCA cycle); Fatty acid biosynthesis; Glycine, serine and threonine metabolism; Valine, leucine and isoleucine degradation; Lysine degradation; Pyruvate metabolism
